Biotin biosynthesis in Nonlabens xylanidelens

Class: Cofactor biosynthesis. Proteins placed by automatic annotation (unreviewed entries).

Sub-pathway: 7,8-diaminononanoate from 8-amino-7-oxononanoate (SAM route)
Step 1 of 1: adenosylmethionine--8-amino-7-oxononanoate transaminase (EC 2.6.1.62). Genes: bioA (LY01_00286, A0A2S6IQT0)
  (8S)-8-amino-7-oxononanoate + S-adenosyl-L-methionine = S-adenosyl-4-methylsulfanyl-2-oxobutanoate + (7R,8S)-7,8-diammoniononanoate [RHEA:16861]

Sub-pathway: biotin from 7,8-diaminononanoate
Step 1 of 2: dethiobiotin synthase (EC 6.3.3.3). Genes: bioD (LY01_00287, A0A2S6IQE6)
  (7R,8S)-7,8-diammoniononanoate + CO2 + ATP = (4R,5S)-dethiobiotin + ADP + phosphate + 3 H(+) [RHEA:15805]
Step 2 of 2: biotin synthase (EC 2.8.1.6). Genes: bioB (LY01_00284, A0A2S6IQD4)
  (4R,5S)-dethiobiotin + (sulfur carrier)-SH + 2 reduced [2Fe-2S]-[ferredoxin] + 2 S-adenosyl-L-methionine = (sulfur carrier)-H + biotin + 2 5'-deoxyadenosine + 2 L-methionine + 2 oxidized [2Fe-2S]-[ferredoxin] [RHEA:22060]
